L-threonine biosynthesis in Ammonifex degensii KC4

Class: Amino-acid biosynthesis. Proteins placed by automatic annotation (unreviewed entries).

Sub-pathway: L-threonine from L-aspartate
Step 1 of 5: aspartate kinase (EC 2.7.2.4). Genes: Adeg_0884 (C9RCP5)
  L-aspartate + ATP = 4-phospho-L-aspartate + ADP [RHEA:23776]
Step 2 of 5: aspartate-semialdehyde dehydrogenase (EC 1.2.1.11). Genes: asd (Adeg_0350, C9RB83)
  L-aspartate 4-semialdehyde + phosphate + NADP(+) = 4-phospho-L-aspartate + NADPH + H(+) [RHEA:24284]
Step 3 of 5: homoserine dehydrogenase (EC 1.1.1.3). Genes: Adeg_0882 (C9RCP3)
  L-homoserine + NADP(+) = L-aspartate 4-semialdehyde + NADPH + H(+) [RHEA:15761]
Step 4 of 5: homoserine kinase (EC 2.7.1.39). Genes: thrB (Adeg_0883, C9RCP4)
  L-homoserine + ATP = O-phospho-L-homoserine + ADP + H(+) [RHEA:13985]
